Ear2
Organism: Mus musculus (translated from human by orthology)
Identifier: P97425
Protein name: Eosinophil cationic protein 2

Regulation collected from pathway and interaction resources:
Epx (Eosinophil peroxidase) activates Ear2 [SIGNOR; PMID 18694936]
Spi1 (Transcription factor PU.1) acts on Ear2 [SPIKE; PMID 9490699]
Signalling regulators without a cited paper, each activates Ear2: Ccl11, Ccl7, Il5 [Wang]
Gata1 (Erythroid transcription factor) induces transcription of Ear2 [HTRI, HTRIdb, DoRothEA confidence D; PMID 19279013]
Gata2 (Endothelial transcription factor GATA-2) induces transcription of Ear2 [HTRI, HTRIdb, Pavlidis2021, DoRothEA confidence D; PMID 19279013]
Hnf4a (Hepatocyte nuclear factor 4-alpha) induces transcription of Ear2 [DoRothEA-A, ExTRI, HTRI, HTRIdb, NTNU.Curated, PAZAR, TRRUST, DoRothEA confidence A; PMID 19115260]
Spi1 (Transcription factor PU.1) induces transcription of Ear2 [ARACNe-GTEx, DoRothEA-A, ExTRI, HTRI, HTRIdb, PAZAR, RegNetwork, TRED, TRRUST, DoRothEA confidence A; PMID 9490699]
Transcription factors without a cited paper, each regulates transcription of Ear2: Cebpa [PAZAR, RegNetwork, TRED, DoRothEA confidence A]